EMBL GEMs Clostridium fallax DSM 2631: Murein Recycling
Organism: Clostridium fallax DSM 2631
13 reactions and 8 genes.
The model file names no subsystems; reactions are grouped by the subsystem or pathway that their identifiers have in BiGG, VMH, KEGG or MetaCyc, so a group may be only a fragment of its pathway.

reaction | equation | compartment | EC | gene rule | PMID
D-alanine-D-alanine dipeptidase | D-Alanyl-D-alanine + H2O -> 2 D-Alanine | cytosol | 3.4.13.22 | WP_072894833.1 | -
L-alanyl-gamma-L-glutamate peptidase | L-alanine-L-glutamate + H2O -> L-Alanine + L-Glutamate | cytosol | 3.4.13.18 | WP_072893121.1 | -
Murein L,D-endopeptidase (murein3px3p) (periplasm) | H2O + Two disacharide linked murein units, tripeptide crosslinked tripeptide (A2pm->A2pm) (middle of chain) -> Two linked disacharide tripeptide murein units (uncrosslinked, middle of chain) | periplasm | - | WP_072894142.1 or WP_072896251.1 or WP_083573438.1 | -
Murein lytic transglycosylase (murein3p3p) (periplasm) | Two linked disacharide tripeptide murein units (uncrosslinked, middle of chain) -> 2 N-Acetyl-D-glucosamine(anhydrous)N-Acetylmuramyl-tripeptide | periplasm | - | WP_072896194.1 or WP_072897506.1 | -
N-Acetyl-D-glucosamine(anhydrous)N-Acetylmuramyl-tripeptide amidase (periplasm) | N-Acetyl-D-glucosamine(anhydrous)N-Acetylmuramyl-tripeptide + H2O -> L-alanine-D-glutamate-meso-2,6-diaminoheptanedioate + N-Acetyl-D-glucosamine(anhydrous)N-Acetylmuramic acid | periplasm | - | - | -
Murein lytic transglycosylase (murein4p4p) (periplasm) | Two linked disacharide tetrapeptide murein units (uncrosslinked, middle of chain) -> 2 N-Acetyl-D-glucosamine(anhydrous)N-Acetylmuramyl-tetrapeptide | periplasm | - | WP_072896194.1 or WP_072897506.1 | -
GlcNAc-anhMurNAc tetrapeptide transport in via proton symport (periplasm) | N-Acetyl-D-glucosamine(anhydrous)N-Acetylmuramyl-tetrapeptide [periplasm] + H+ [periplasm] -> N-Acetyl-D-glucosamine(anhydrous)N-Acetylmuramyl-tetrapeptide [cytosol] + H+ [cytosol] | several | - | - | -
N-Acetyl-D-glucosamine(anhydrous)N-Acetylmuramyl-tetrapeptide beta -1,4-N-acetylglucosaminidase | N-Acetyl-D-glucosamine(anhydrous)N-Acetylmuramyl-tetrapeptide + H2O -> N-Acetyl-D-glucosamine + 1,6-anhydrous-N-Acetylmuramyl-tetrapeptide | cytosol | - | - | -
N-acetylglucosamine kinase | N-Acetyl-D-glucosamine + ATP -> N-Acetyl-D-glucosamine 6-phosphate + ADP + H+ | cytosol | 2.7.1.59 | - | -
Anhydrous-N-Acetylmuramyl-tetrapeptide L,D-carboxypeptidase | 1,6-anhydrous-N-Acetylmuramyl-tetrapeptide + H2O -> D-Alanine + 1,6-anhydrous-N-Acetylmuramyl-tripeptide | cytosol | - | WP_072892583.1 | -
Anhydrous-N-Acetylmuramyl-tripeptide amidase | 1,6-anhydrous-N-Acetylmuramyl-tripeptide + H2O -> L-alanine-D-glutamate-meso-2,6-diaminoheptanedioate + 1,6-anhydrous-N-Acetylmuramate | cytosol | - | - | -
UDP-N-acetylmuramate:L-alanyl-gamma-D-glutamyl-meso-diaminopimelate ligase | L-alanine-D-glutamate-meso-2,6-diaminoheptanedioate + ATP + UDP-N-acetylmuramate -> ADP + H+ + Phosphate + UDP-N-acetylmuramoyl-L-alanyl-D-gamma-glutamyl-meso-2,6-diaminopimelate | cytosol | - | - | -
1,6-anhydrous-N-Acetylmuramate kinase | 1,6-anhydrous-N-Acetylmuramate + ATP + H2O -> N-acetylmuramate 6-phosphate + ADP + H+ | cytosol | - | - | -